Glycogen biosynthesis in Gluconacetobacter takamatsuzukensis

Class: Glycan biosynthesis. Proteins placed by automatic annotation (unreviewed entries).

Member: starch synthase (EC 2.4.1.21). Genes: glgA (HLH27_10680, A0A7W4PPJ1)
  [(1->4)-alpha-D-glucosyl](n) + ADP-alpha-D-glucose = [(1->4)-alpha-D-glucosyl](n+1) + ADP + H(+) [RHEA:18189]
Other members. Genes: glgB (HLH27_10685, A0A7W4PT10)
